Organism: Dichanthelium oligosanthes
Source: PlantRegMap
Method: promoter motif matches that lie in conserved elements or pass the FunTFBS conservation filter

Targets with a functional binding site (FunTFBS) (40):
Do023848.1, Do011168.1, Do010268.1, Do006632.1, Do020996.1, Do019380.1, Do026602.1, Do028203.1, Do009738.1, Do001946.1, Do024070.1, Do004455.1, Do004912.1, Do018040.1, Do026739.1, Do006549.1, Do010760.1, Do017179.1, Do017649.1, Do004994.1, Do017752.1, Do025607.1, Do020986.1, Do020366.1, Do007492.1,
Do022262.1, Do011641.1, Do021742.1, Do006390.1, Do006516.1, Do016985.1, Do028668.1, Do012584.1, Do015833.1, Do027280.1, Do019478.1, Do000424.1, Do004868.1, Do026862.1, Do010945.1

Targets with a motif in a conserved element (229):
Do000104.1, Do000204.1, Do000397.1, Do000408.1, Do000502.1, Do000517.1, Do000779.1, Do000785.1, Do000840.1, Do000924.1, Do000929.1, Do001210.1, Do001558.1, Do001621.1, Do001627.1, Do002043.1, Do002081.1, Do002096.1, Do002111.1, Do002146.1, Do002209.1, Do002302.1, Do002406.1, Do002481.1, Do002738.1,
Do002968.1, Do003111.1, Do003490.1, Do003687.1, Do003691.1, Do003995.1, Do003999.1, Do004024.1, Do004191.1, Do004487.1, Do004495.1, Do004778.1, Do004889.1, Do005071.1, Do005103.1, Do005209.1, Do005461.1, Do006010.1, Do006089.1, Do006106.1, Do006213.1, Do006226.1, Do006240.1, Do006279.1, Do006611.1,
Do006673.1, Do006955.1, Do007114.1, Do007116.1, Do007312.1, Do007323.1, Do007334.1, Do007433.1, Do007549.1, Do007711.1, Do007870.1, Do007955.1, Do007956.1, Do008015.1, Do008110.1, Do008360.1, Do008469.1, Do008495.1, Do008580.1, Do008650.1, Do008894.1, Do008912.1, Do008917.1, Do009176.1, Do009710.1,
Do009769.1, Do009871.1, Do009941.1, Do010105.1, Do010131.1, Do010133.1, Do010189.1, Do010228.1, Do010497.1, Do010744.1, Do010751.1, Do010770.1, Do010901.1, Do010907.1, Do010909.1, Do010958.1, Do011159.1, Do011307.1, Do011427.1, Do011429.1, Do011458.1, Do011497.1, Do011732.1, Do011888.1, Do011947.1,
Do012135.1, Do012170.1, Do012269.1, Do012284.1, Do012439.1, Do012489.1, Do012508.1, Do012550.1, Do012829.1, Do012979.1, Do013017.1, Do013067.1, Do013416.1, Do013424.1, Do013469.1, Do013490.1, Do013504.1, Do013524.1, Do013726.1, Do013931.1, Do013986.1, Do014147.1, Do014296.1, Do014328.1, Do014478.1,
Do014566.1, Do014657.1, Do014661.1, Do015022.1, Do015047.1, Do015048.1, Do015081.1, Do015114.1, Do015117.1, Do015147.1, Do015269.1, Do015345.1, Do015350.1, Do015615.1, Do015623.1, Do015625.1, Do015752.1, Do015827.1, Do015837.1, Do016057.1, Do016106.1, Do016163.1, Do016188.1, Do016213.1, Do016303.1,
Do016629.1, Do016809.1, Do016952.1, Do016975.1, Do017271.1, Do017388.1, Do017720.1, Do017794.1, Do017933.1, Do018003.1, Do018140.1, Do018142.1, Do018343.1, Do018391.1, Do018740.1, Do018777.1, Do018953.1, Do019029.1, Do019035.1, Do019063.1, Do019097.1, Do019246.1, Do019462.1, Do019709.1, Do019885.1,
Do020387.1, Do020395.1, Do020399.1, Do020747.1, Do020880.1, Do020984.1, Do021074.1, Do021099.1, Do021181.1, Do021322.1, Do021323.1, Do021730.1, Do021767.1, Do021804.1, Do021873.1, Do021932.1, Do022044.1, Do022046.1, Do022439.1, Do022697.1, Do022827.1, Do022831.1, Do023046.1, Do023047.1, Do023050.1,
Do023176.1, Do023238.1, Do023563.1, Do023625.1, Do023738.1, Do023959.1, Do024186.1, Do024260.1, Do024857.1, Do025173.1, Do025272.1, Do025569.1, Do025691.1, Do025708.1, Do025957.1, Do026088.1, Do026158.1, Do026304.1, Do026939.1, Do027004.1, Do027366.1, Do027418.1, Do027627.1, Do027820.1, Do028025.1,
Do028334.1, Do028381.1, Do028415.1, Do028526.1

Regulon: Do017041.1 targets
